KEGG_PEPTIDE_CHAIN_RELEASE_FACTOR_SUBUNIT_1
Populus trichocarpa, PlantGSEA

peptide chain release factor subunit 1

Genes (3):
Potri.001G072000, Potri.003G159000, Potri.014G141000
